Organism: Antrihabitans stalactiti. Proteins placed by automatic annotation (unreviewed entries).

Sub-pathway: IMP from hypoxanthine
Step 1 of 1: hypoxanthine phosphoribosyltransferase (EC 2.4.2.8). Genes: hpt (FGL95_17825, A0A848KF18)
  GMP + diphosphate = guanine + 5-phospho-alpha-D-ribose 1-diphosphate [RHEA:25424]
  IMP + diphosphate = hypoxanthine + 5-phospho-alpha-D-ribose 1-diphosphate [RHEA:17973]

Pathway: IMP biosynthesis via salvage pathway (purine metabolism) in Antrihabitans stalactiti.
